Escherichia coli Ecol_AZ162

Carbohydrate-active enzymes of this genome, by CAZy family (locus or protein name [GenBank protein]).
Taxonomy ID: 562
Lineage: cellular organisms; Bacteria; Pseudomonadati; Pseudomonadota; Gammaproteobacteria; Enterobacterales; Enterobacteriaceae; Escherichia
Glycoside Hydrolases (GH) in 50 proteins; GlycosylTransferases (GT) in 48 proteins; Polysaccharide Lyases (PL) in 1 proteins; Carbohydrate Esterases (CE) in 6 proteins; Carbohydrate-Binding Modules (CBM) in 9 proteins

GH1
  BE965_11380 [AQW11806.1]
  BE965_16740 [AQW12756.1]
GH2
  BE965_14955 [AQW12447.1]
  BE965_04560 (LacZ) [AQW10596.1]
  BE965_24220 [AQW14121.1]
GH3
  BE965_20810 [AQW13510.1]
  BE965_27200 [AQW14652.1]
GH4
  BE965_08945 [AQW11380.1]
  BE965_23590 [AQW14005.1]
GH8
  BE965_12535 [AQW12005.1]
GH13
  BE965_07825 [AQW11179.1]
  BE965_12280 [AQW11960.1]
  BE965_25295 [AQW14315.1]
  BE965_22235 [AQW13756.1]
GH19
  BE965_18960 [AQW13162.1]
GH23
  BE965_18445 [AQW13064.1]
  BE965_16350 [AQW12687.1]
  BE965_28270 [AQW14851.1]
  BE965_26510 (EmtA) [AQW14530.1]
  BE965_18895 [AQW13149.1]
  BE965_06595 [AQW10968.1]
GH23+CBM50+CBM50
  BE965_05345 [AQW10738.1]
GH24
  BE965_25805 [AQW14406.1]
GH25
  BE965_20975 [AQW13541.1]
GH31
  BE965_11735 [AQW11868.1]
  BE965_06425 [AQW10938.1]
GH32
  BE965_17485 [AQW12891.1]
GH33
  BE965_02935 [AQW10297.1]
GH37
  BE965_12610 (TreF) [AQW12018.1]
  BE965_26465 (TreA) [AQW14521.1]
GH38
  BE965_02635 [AQW10241.1]
GH63
  BE965_14935 [AQW12443.1]
GH65
  BE965_25260 [AQW14308.1]
GH73
  BE965_27330 [AQW14678.1]
GH77
  BE965_13200 [AQW12128.1]
GH102
  BE965_17295 [AQW12855.1]
GH103
  BE965_17865 [AQW12964.1]
GH104
  BE965_26900 [AQW14598.1]
GH127
  BE965_12200 [AQW11944.1]
GH186
  BE965_27505 (MdoG) [AQW15101.1]
  BE965_24960 (MdoD) [AQW14252.1]
GHnc
  BE965_12285 [AQW11961.1]
  BE965_01425 [AQW10053.1]
  BE965_17235 [AQW12846.1]
  BE965_27250 [AQW14662.1]
GT2
  BE965_07215 (fragment) [AQW11075.1]
  BE965_21320 [AQW13604.1]
  BE965_27620 [AQW14731.1]
  BE965_15750 [AQW12591.1]
  BE965_20145 [AQW13385.1]
  BE965_11975 [AQW11915.1]
  BE965_21170 [AQW13577.1]
  BE965_21765 [AQW13678.1]
  BE965_21295 [AQW13599.1]
  BE965_12525 (BcsA) [AQW12003.1]
  BE965_21190 [AQW13581.1]
  BE965_27500 [AQW14710.1]
GT2+GT25
  BE965_05180 [AQW10707.1]
GT4
  BE965_21300 [AQW13600.1]
  BE965_21315 [AQW13603.1]
  BE965_21250 [AQW13592.1]
  BE965_21180 [AQW13579.1]
  BE965_11900 [AQW11900.1]
  BE965_11915 [AQW11903.1]
  BE965_21215 [AQW13586.1]
GT5
  BE965_13135 [AQW12116.1]
GT8
  BE965_11925 [AQW11905.1]
  BE965_11920 [AQW11904.1]
GT9
  BE965_11940 [AQW11908.1]
  BE965_11955 [AQW11911.1]
  BE965_11950 [AQW11910.1]
  BE965_11895 [AQW11899.1]
GT19
  BE965_05500 [AQW10763.1]
GT20
  BE965_22705 [AQW13841.1]
GT26
  BE965_11020 [AQW11746.1]
GT28
  BE965_06035 [AQW10862.1]
GT30
  BE965_11890 [AQW11898.1]
GT35
  BE965_13140 [AQW12117.1]
  BE965_13195 [AQW12127.1]
GT45
  BE965_15725 [AQW12588.1]
GT51
  BE965_14285 [AQW12325.1]
  BE965_05685 [AQW10798.1]
  BE965_13330 [AQW12150.1]
  BE965_18625 [AQW13098.1]
GT56
  BE965_11030 [AQW11748.1]
GT73
  BE965_11935 [AQW11907.1]
GT83
  BE965_20130 [AQW13382.1]
GT107+GT107
  BE965_15765 [AQW12594.1]
GT119
  BE965_06040 [AQW10863.1]
  BE965_03160 [AQW10334.1]
GT120
  BE965_11025 [AQW11747.1]
GT121
  BE965_11945 [AQW11909.1]
PLnc
  BE965_18945 [AQW13159.1]
CE4+GH153
  BE965_27615 (PgaB) [AQW14730.1]
CE8
  BE965_02410 [AQW10204.1]
CE9
  BE965_14645 [AQW12390.1]
  BE965_02960 [AQW10302.1]
CE11
  BE965_06005 [AQW10856.1]
CEnc
  BE965_07080 [AQW11053.1]
CBM5+CBM5+CBM5+CBM5+CBM5+GH18
  BE965_13610 [AQW12204.1]
CBM34+GH13
  BE965_04305 [AQW10548.1]
CBM48+GH13
  BE965_13120 [AQW12113.1]
  BE965_13125 [AQW12114.1]
CBM50
  BE965_22910 [AQW13877.1]
  BE965_17640 (NlpD) [AQW12921.1]
  BE965_18065 [AQW12997.1]
  BE965_16930 [AQW12793.1]